Organism: Trichoderma asperellum CBS 433.97. Proteins placed by automatic annotation (unreviewed entries).

Sub-pathway: L-valine from pyruvate
Step 1 of 4: acetolactate synthase (EC 2.2.1.6). Genes: M441DRAFT_129432 (A0A2T3ZLZ7)
  2 pyruvate + H(+) = (2S)-2-acetolactate + CO2 [RHEA:25249]
Step 2 of 4: ketol-acid reductoisomerase (NADP(+)) (EC 1.1.1.86); ketol-acid reductoisomerase [NAD(P)(+)] (EC 1.1.1.383). Genes: M441DRAFT_47333 (A0A2T3Z7N8)
  (2R)-2,3-dihydroxy-3-methylbutanoate + NADP(+) = (2S)-2-acetolactate + NADPH + H(+) [RHEA:22068]
  (2R,3R)-2,3-dihydroxy-3-methylpentanoate + NADP(+) = (S)-2-ethyl-2-hydroxy-3-oxobutanoate + NADPH + H(+) [RHEA:13493]
Step 3 of 4: dihydroxy-acid dehydratase (EC 4.2.1.9). Genes: M441DRAFT_152302 (A0A2T3YTR9), M441DRAFT_146880 (A0A2T3YZR3)
  (2R)-2,3-dihydroxy-3-methylbutanoate = 3-methyl-2-oxobutanoate + H2O [RHEA:24809]
  (2R,3R)-2,3-dihydroxy-3-methylpentanoate = (S)-3-methyl-2-oxopentanoate + H2O [RHEA:27694]

Not placed at a step:
Other members. Genes: M441DRAFT_135484 (A0A2T3ZF47)

Pathway: L-valine biosynthesis (amino-acid biosynthesis) in Trichoderma asperellum CBS 433.97.
